# Mnda
Organism: Rattus norvegicus (translated from human by orthology)
Identifier: Q5U2R8

Regulation collected from pathway and interaction resources:
1. Cdk1 (Cyclin-dependent kinase 1) acts on Mnda [HPRD, PhosphoPoint; PMID 16458891]
2. Cdk2 acts on Mnda [HPRD, PhosphoPoint; PMID 16458891]
3. Foxp3 regulates transcription of Mnda [HTRIdb; PMID 20554955]
4. Sp1 (Transcription factor Sp1) induces transcription of Mnda [RegNetwork, TRED, TRRUST, DoRothEA confidence A; PMID 8809111]
5. Spi1 induces transcription of Mnda [ARACNe-GTEx, ENCODE-proximal, PAZAR, RegNetwork, TRED, TRRUST, DoRothEA confidence A; PMID 8809111]